MapMan bin: Cell cycle organisation > DNA replication > elongation > single-stranded-DNA binding RPA complex
Species: Lotus japonicus
Database: MapMan bin assignment (PLAZA 5.0)
Identifier: 13.2.3.5
Parent bin: Cell cycle organisation > DNA replication > elongation
Child terms with annotated genes: Cell cycle organisation > DNA replication > elongation > single-stranded-DNA binding RPA complex > component RPA1 (4); Cell cycle organisation > DNA replication > elongation > single-stranded-DNA binding RPA complex > component RPA2 (3); Cell cycle organisation > DNA replication > elongation > single-stranded-DNA binding RPA complex > component RPA3 (2)

Cell cycle organisation > DNA replication > elongation > single-stranded-DNA binding RPA complex > component RPA1 (4):
Lj2g0019271, Lj4g0011361, Lj4g0021262, Lj6g0016995

Cell cycle organisation > DNA replication > elongation > single-stranded-DNA binding RPA complex > component RPA2 (3):
- Lj4g0022723
- Lj1g0002656
- Lj5g0009231

Cell cycle organisation > DNA replication > elongation > single-stranded-DNA binding RPA complex > component RPA3 (2):
Lj5g0001855, Lj1g0021036
